Organism: Cenchrus purpureus
Source: MapMan bin assignment (PLAZA 5.0)

Genes assigned to this bin (7):
GWHGAORA014871, GWHGAORA014939, GWHGAORA017835, GWHGAORA017859, GWHGAORA026756, GWHGAORA055793, GWHGAORA057980

MapMan bin: Protein biosynthesis > ribosome biogenesis > large ribosomal subunit (LSU) > LSU proteome > component RPL37
Identifier: 17.1.2.1.39
Parent bin: Protein biosynthesis > ribosome biogenesis > large ribosomal subunit (LSU) > LSU proteome
